FMN biosynthesis in Oryza meyeriana var. granulata

Class: Cofactor biosynthesis. Proteins placed by automatic annotation (unreviewed entries).

Other members. Genes: E2562_021851 (A0A6G1C946), E2562_032332 (A0A6G1E614), E2562_026982 (A0A6G1EPQ4), E2562_025951 (A0A6G1EYW0)
